Organism: Neomesorhizobium albiziae. Proteins placed by automatic annotation (unreviewed entries).

Member: thymidylate synthase (EC 2.1.1.45). Genes: thyA (SAMN04488498_101329, A0A1I3VAV2)
  dUMP + (6R)-5,10-methylene-5,6,7,8-tetrahydrofolate = 7,8-dihydrofolate + dTMP [RHEA:12104]

Pathway: dTTP biosynthesis (pyrimidine metabolism) in Neomesorhizobium albiziae.
